Protein homeostasis > proteolysis > serine-type peptidase activities > chloroplast Clp-type protease complex > plant-specific stabilizing component ClpT
Carpinus fangiana, MapMan bin assignment (PLAZA 5.0)

Identifier: 19.4.2.9.3
Parent bin: Protein homeostasis > proteolysis > serine-type peptidase activities > chloroplast Clp-type protease complex

Genes assigned to this bin (2):
- Cfa008232
- Cfa012036
